Organism: Candidatus Formimonas warabiya DCMF, genome GCF_002777255.1 (Clostridia); 23 of 26 orthologous groups of one pathway present.

- AlaS, Alanyl-tRNA synthetase (COG0013; EC 6.1.1.7): DCMF_RS03535 (WP_148133147.1, 884 aa)
  tRNA(Ala) + L-alanine + ATP = L-alanyl-tRNA(Ala) + AMP + diphosphate
- AsnS, Aspartyl/asparaginyl-tRNA synthetase (COG0017; EC 6.1.1.22): DCMF_RS28040 (WP_148138109.1, 463 aa)
  tRNA(Asn) + L-asparagine + ATP = L-asparaginyl-tRNA(Asn) + AMP + diphosphate + H(+)
- ArgS, Arginyl-tRNA synthetase (COG0018; EC 6.1.1.19): DCMF_RS15585 (WP_148135272.1, 560 aa)
  tRNA(Arg) + L-arginine + ATP = L-arginyl-tRNA(Arg) + AMP + diphosphate
- AspS, Aspartyl-tRNA synthetase (COG0173; EC 6.1.1.12): DCMF_RS03490 (WP_148133140.1, 597 aa)
  tRNA(Asp) + L-aspartate + ATP = L-aspartyl-tRNA(Asp) + AMP + diphosphate
- CysS, Cysteinyl-tRNA synthetase (COG0215; EC 6.1.1.16): DCMF_RS22150 (WP_148136437.1, 487 aa)
  tRNA(Cys) + L-cysteine + ATP = L-cysteinyl-tRNA(Cys) + AMP + diphosphate
- GatA, Asp-tRNAAsn/Glu-tRNAGln amidotransferase A subunit or related amidase (COG0154; EC 6.3.5.7): DCMF_RS00370 (WP_148132593.1, 491 aa)
  L-glutamyl-tRNA(Gln) + L-glutamine + ATP + H2O = L-glutaminyl-tRNA(Gln) + L-glutamate + ADP + phosphate + H(+)
- GatB, Asp-tRNAAsn/Glu-tRNAGln amidotransferase B subunit (COG0064): DCMF_RS00375 (WP_148132594.1, 482 aa)
- GatC, Asp-tRNAAsn/Glu-tRNAGln amidotransferase C subunit (COG0721): DCMF_RS00365 (WP_148132592.1, 94 aa)
- GlyS, Glycyl-tRNA synthetase beta subunit (COG0751; EC 6.1.1.14): DCMF_RS23540 (WP_236860110.1, 693 aa)
  tRNA(Gly) + glycine + ATP = glycyl-tRNA(Gly) + AMP + diphosphate
- GlyQ, Glycyl-tRNA synthetase alpha subunit (COG0752; EC 6.1.1.14): DCMF_RS23535 (WP_148136682.1, 323 aa)
  tRNA(Gly) + glycine + ATP = glycyl-tRNA(Gly) + AMP + diphosphate
- HisS, Histidyl-tRNA synthetase (COG0124; EC 6.1.1.21): DCMF_RS03485 (WP_148133139.1, 419 aa)
  tRNA(His) + L-histidine + ATP = L-histidyl-tRNA(His) + AMP + diphosphate + H(+)
- IleS, Isoleucyl-tRNA synthetase (COG0060; EC 6.1.1.5): DCMF_RS09330 (WP_148134180.1, 924 aa)
  tRNA(Ile) + L-isoleucine + ATP = L-isoleucyl-tRNA(Ile) + AMP + diphosphate
- LeuS, Leucyl-tRNA synthetase (COG0495; EC 6.1.1.4): DCMF_RS11860 (WP_148134625.1, 827 aa)
  tRNA(Leu) + L-leucine + ATP = L-leucyl-tRNA(Leu) + AMP + diphosphate
- LysU, Lysyl-tRNA synthetase (class II) (COG1190; EC 6.1.1.6): DCMF_RS21965 (WP_148138030.1, 479 aa)
  tRNA(Lys) + L-lysine + ATP = L-lysyl-tRNA(Lys) + AMP + diphosphate
- MetG, Methionyl-tRNA synthetase (COG0143; EC 6.1.1.10): DCMF_RS18495 (WP_148135780.1, 651 aa)
  tRNA(Met) + L-methionine + ATP = L-methionyl-tRNA(Met) + AMP + diphosphate
- PheS, Phenylalanyl-tRNA synthetase alpha subunit (COG0016; EC 6.1.1.20): DCMF_RS03210 (WP_148133096.1, 340 aa)
  tRNA(Phe) + L-phenylalanine + ATP = L-phenylalanyl-tRNA(Phe) + AMP + diphosphate + H(+)
- PheT, Phenylalanyl-tRNA synthetase beta subunit (COG0072; EC 6.1.1.20): DCMF_RS03215 (WP_148133097.1, 804 aa)
  tRNA(Phe) + L-phenylalanine + ATP = L-phenylalanyl-tRNA(Phe) + AMP + diphosphate + H(+)
- ProS, Prolyl-tRNA synthetase (COG0442; EC 6.1.1.15): DCMF_RS06825 (WP_148133730.1, 566 aa)
  tRNA(Pro) + L-proline + ATP = L-prolyl-tRNA(Pro) + AMP + diphosphate
- SerS, Seryl-tRNA synthetase (COG0172; EC 6.1.1.11): DCMF_RS18130 (WP_148135724.1, 423 aa)
  (1) tRNA(Ser) + L-serine + ATP = L-seryl-tRNA(Ser) + AMP + diphosphate + H(+). (2) tRNA(Sec) + L-serine + ATP = L-seryl-tRNA(Sec) + AMP + diphosphate + H(+)
- TrpS, Tryptophanyl-tRNA synthetase (COG0180; EC 6.1.1.2): DCMF_RS04245 (WP_148133268.1, 328 aa)
  tRNA(Trp) + L-tryptophan + ATP = L-tryptophyl-tRNA(Trp) + AMP + diphosphate + H(+)
- TyrS, Tyrosyl-tRNA synthetase (COG0162; EC 6.1.1.1): DCMF_RS10500 (WP_148137836.1, 409 aa)
  tRNA(Tyr) + L-tyrosine + ATP = L-tyrosyl-tRNA(Tyr) + AMP + diphosphate + H(+)
- ThrS, Threonyl-tRNA synthetase (COG0441; EC 6.1.1.3): DCMF_RS03175 (WP_148133089.1, 635 aa), DCMF_RS17305 (WP_214658694.1, 556 aa)
  tRNA(Thr) + L-threonine + ATP = L-threonyl-tRNA(Thr) + AMP + diphosphate + H(+)
- ValS, Valyl-tRNA synthetase (COG0525; EC 6.1.1.9): DCMF_RS12600 (WP_148134755.1, 880 aa)
  tRNA(Val) + L-valine + ATP = L-valyl-tRNA(Val) + AMP + diphosphate
Not found in this genome: GRS1 (COG0423), LysS (COG1384), SepRS (COG2024)

Pathway or system: Aminoacyl-tRNA synthetases.
